# Folate biosynthesis - Nocardia wallacei
KEGG pathway nwl00790
Organism: Nocardia wallacei (Prokaryotes > Bacteria > Actinomycetota > Nocardia)
The steps and any description are KEGG's general ones. This genome's genes are matched to them by orthology.
Class: Metabolism > Metabolism of cofactors and vitamins

[Tetrahydrofolate biosynthesis, GTP => THF (module M00126, complete in this genome)]
1) GTP => Formamidopyrimidine nucleoside triphosphate. GTP + H2O <=> Formamidopyrimidine nucleoside triphosphate (R00428, EC 3.5.4.16). Catalysed by GTP cyclohydrolase IA: folE (NWFMUON74_04190).
2) Formamidopyrimidine nucleoside triphosphate => 2,5-Diaminopyrimidine nucleoside triphosphate. Formamidopyrimidine nucleoside triphosphate + H2O <=> 2,5-Diaminopyrimidine nucleoside triphosphate + Formate (R05046, EC 3.5.4.16). Catalysed by GTP cyclohydrolase IA: folE.
3) 2,5-Diaminopyrimidine nucleoside triphosphate <=> 2,5-Diamino-6-(5'-triphosphoryl-3',4'-trihydroxy-2'-oxopentyl)-amino-4-oxopyrimidine (R05048, EC 3.5.4.16). Catalysed by GTP cyclohydrolase IA: folE.
4) 2,5-Diamino-6-(5'-triphosphoryl-3',4'-trihydroxy-2'-oxopentyl)-amino-4-oxopyrimidine => 7,8-Dihydroneopterin 3'-triphosphate. 7,8-Dihydroneopterin 3'-triphosphate + H2O <=> 2,5-Diamino-6-(5'-triphosphoryl-3',4'-trihydroxy-2'-oxopentyl)-amino-4-oxopyrimidine (R04639, EC 3.5.4.16). Catalysed by GTP cyclohydrolase IA: folE.
5) 7,8-Dihydroneopterin 3'-triphosphate => Dihydroneopterin phosphate. Reaction R04638. No gene is listed for this step.
6) Dihydroneopterin phosphate => 7,8-Dihydroneopterin. Reaction R04621. No gene is listed for this step.
  Alternative to steps 5-6: 7,8-Dihydroneopterin 3'-triphosphate => 7,8-Dihydroneopterin. 7,8-Dihydroneopterin 3'-triphosphate + 3 H2O <=> 7,8-Dihydroneopterin + 3 Orthophosphate (R04620, EC 3.1.3.1). Catalysed by alkaline phosphatase D: phoD (NWFMUON74_18520), NWFMUON74_19210.
7) 7,8-Dihydroneopterin => 6-(Hydroxymethyl)-7,8-dihydropterin. 7,8-Dihydroneopterin <=> Glycolaldehyde + 6-(Hydroxymethyl)-7,8-dihydropterin (R03504, EC 4.1.2.25). Catalysed by 7,8-dihydroneopterin aldolase/epimerase/oxygenase: folB (NWFMUON74_04210).
8) 6-(Hydroxymethyl)-7,8-dihydropterin => 6-Hydroxymethyl-7,8-dihydropterin diphosphate. ATP + 6-(Hydroxymethyl)-7,8-dihydropterin <=> AMP + 6-Hydroxymethyl-7,8-dihydropterin diphosphate (R03503, EC 2.7.6.3). Catalysed by 2-amino-4-hydroxy-6-hydroxymethyldihydropteridine diphosphokinase: NWFMUON74_04220.
9) From the product of step 7: 6-(Hydroxymethyl)-7,8-dihydropterin => Dihydropteroate. 6-(Hydroxymethyl)-7,8-dihydropterin + 4-Aminobenzoate <=> Dihydropteroate + H2O (R03066, EC 2.5.1.15). Catalysed by dihydropteroate synthase: folP (NWFMUON74_04200).
10) From the product of step 8: 6-Hydroxymethyl-7,8-dihydropterin diphosphate => Dihydropteroate. 6-Hydroxymethyl-7,8-dihydropterin diphosphate + 4-Aminobenzoate <=> Diphosphate + Dihydropteroate (R03067, EC 2.5.1.15). Catalysed by dihydropteroate synthase: folP.
11) Dihydropteroate => Dihydrofolate. ATP + Dihydropteroate + L-Glutamate <=> ADP + Orthophosphate + Dihydrofolate (R02237, EC 6.3.2.12, 6.3.2.17). Catalysed by dihydrofolate synthase / folylpolyglutamate synthase: NWFMUON74_54570.
12) Dihydrofolate <=> Tetrahydrofolate. Tetrahydrofolate + NAD+ <=> Dihydrofolate + NADH + H+ (R00936, EC 1.5.1.3). Catalysed by dihydrofolate reductase: folA (NWFMUON74_15380), NWFMUON74_63860. Alternatively: Tetrahydrofolate + NADP+ <=> Dihydrofolate + NADPH + H+ (R00939, EC 1.5.1.3). Catalysed by dihydrofolate reductase: folA, NWFMUON74_63860.

[Molybdenum cofactor biosynthesis, GTP => molybdenum cofactor (module M00880, partly present)]
1) GTP => (8S)-3',8-Cyclo-7,8-dihydroguanosine 5'-triphosphate. GTP + S-Adenosyl-L-methionine + Reduced acceptor <=> (8S)-3',8-Cyclo-7,8-dihydroguanosine 5'-triphosphate + 5'-Deoxyadenosine + L-Methionine + Acceptor (R09394, EC 4.1.99.22). Catalysed by GTP 3',8-cyclase: moaA (NWFMUON74_19000).
2) (8S)-3',8-Cyclo-7,8-dihydroguanosine 5'-triphosphate => Precursor Z. (8S)-3',8-Cyclo-7,8-dihydroguanosine 5'-triphosphate + H2O <=> Precursor Z + Diphosphate (R11372, EC 4.6.1.17). Catalysed by cyclic pyranopterin monophosphate synthase: NWFMUON74_18980.
3) Precursor Z => Molybdopterin. Precursor Z + 2 Thiocarboxy-[sulfur-carrier protein] <=> Molybdopterin + 2 Sulfur-carrier protein (R09395, EC 2.8.1.12). Catalysed by molybdopterin synthase catalytic subunit: NWFMUON74_18970.
4) Molybdopterin => Adenylated molybdopterin. Reaction R09726. No gene is listed for this step.
5) Adenylated molybdopterin => Molybdoenzyme molybdenum cofactor. Adenylated molybdopterin + Molybdate <=> Molybdoenzyme molybdenum cofactor + AMP + H2O (R09735, EC 2.10.1.1). Catalysed by molybdopterin molybdotransferase: moeA (NWFMUON74_18990), NWFMUON74_63320.

[Further reactions]
  GTP => 2,5-Diamino-6-(5-phospho-D-ribosylamino)pyrimidin-4(3H)-one. GTP + 4 H2O <=> Formate + 2,5-Diamino-6-(5-phospho-D-ribosylamino)pyrimidin-4(3H)-one + 2 Orthophosphate (R00425, EC 3.5.4.25). Catalysed by GTP cyclohydrolase II: NWFMUON74_33290, ribA (NWFMUON74_64860); 3,4-dihydroxy 2-butanone 4-phosphate synthase / GTP cyclohydrolase II: NWFMUON74_27470, ribAB (NWFMUON74_30520).
  7,8-Dihydroneopterin => 7,8-Dihydroxanthopterin. 7,8-Dihydroneopterin + Oxygen <=> 7,8-Dihydroxanthopterin + Formate + Glycolaldehyde (R11037, EC 1.13.11.81). Catalysed by 7,8-dihydroneopterin aldolase/epimerase/oxygenase: folB.
  7,8-Dihydroneopterin <=> 7,8-Dihydromonapterin (R11073, EC 5.1.99.8). Catalysed by 7,8-dihydroneopterin aldolase/epimerase/oxygenase: folB.
  Dihydrofolate <=> Folate. Dihydrofolate + NAD+ <=> Folate + NADH + H+ (R02235, EC 1.5.1.3). Catalysed by dihydrofolate reductase: folA, NWFMUON74_63860.
  Folate => Tetrahydrofolate. Tetrahydrofolate + 2 NAD+ <=> Folate + 2 NADH + 2 H+ (R00937, EC 1.5.1.3). Catalysed by dihydrofolate reductase: folA, NWFMUON74_63860.
  Tetrahydrofolate <=> THF-L-glutamate. ATP + Tetrahydrofolate + L-Glutamate <=> ADP + Orthophosphate + THF-L-glutamate (R00942, EC 6.3.2.17). Catalysed by dihydrofolate synthase / folylpolyglutamate synthase: NWFMUON74_54570.
  Folate => Tetrahydrofolate. Tetrahydrofolate + 2 NADP+ <=> Folate + 2 NADPH + 2 H+ (R00940, EC 1.5.1.3). Catalysed by dihydrofolate reductase: folA, NWFMUON74_63860.
  Dihydrofolate <=> Folate. Dihydrofolate + NADP+ <=> Folate + NADPH + H+ (R02236, EC 1.5.1.3). Catalysed by dihydrofolate reductase: folA, NWFMUON74_63860.
  Tetrahydrobiopterin => 4a-Hydroxytetrahydrobiopterin. L-Phenylalanine + Tetrahydrobiopterin + Oxygen <=> L-Tyrosine + 4a-Hydroxytetrahydrobiopterin (R07211, EC 1.14.16.1). Catalysed by phenylalanine-4-hydroxylase: NWFMUON74_62110.
  4a-Hydroxytetrahydrobiopterin => Dihydrobiopterin. 4a-Hydroxytetrahydrobiopterin <=> Dihydrobiopterin + H2O (R04734, EC 4.2.1.96). Catalysed by 4a-hydroxytetrahydrobiopterin dehydratase: NWFMUON74_11980.
  7,8-Dihydrobiopterin => Tetrahydrobiopterin. Tetrahydrobiopterin + NADP+ <=> 7,8-Dihydrobiopterin + NADPH + H+ (R11765, EC 1.5.1.3). Catalysed by dihydrofolate reductase: folA, NWFMUON74_63860.
  Chorismate => 4-Amino-4-deoxychorismate. Chorismate + L-Glutamine <=> 4-Amino-4-deoxychorismate + L-Glutamate (R01716, EC 2.6.1.85). Catalysed by para-aminobenzoate synthetase component II: NWFMUON74_00270; para-aminobenzoate synthetase: NWFMUON74_51960.
  4-Amino-4-deoxychorismate => 4-Aminobenzoate. 4-Amino-4-deoxychorismate <=> 4-Aminobenzoate + Pyruvate (R05553, EC 4.1.3.38). Catalysed by 4-amino-4-deoxychorismate lyase: NWFMUON74_06000.
  THF-polyglutamate <=> THF-polyglutamate. ATP + THF-polyglutamate(n) + L-Glutamate <=> ADP + Orthophosphate + THF-polyglutamate(n+1) (R04241, EC 6.3.2.17). Catalysed by dihydrofolate synthase / folylpolyglutamate synthase: NWFMUON74_54570.

[Modules complete in this genome]
  Tetrahydrofolate biosynthesis, GTP => THF (M00126)
